Guanine degradation in Nesidiocoris tenuis

Class: Purine metabolism. Proteins placed by automatic annotation (unreviewed entries).

Sub-pathway: xanthine from guanine
Step 1 of 1: guanine deaminase (EC 3.5.4.3). Genes: NTEN_LOCUS6130 (A0A6H5GB72)
  guanine + H2O + H(+) = xanthine + NH4(+) [RHEA:14665]
